Organism: Pan troglodytes

Ligands in cell-cell communication lists:
TNFSF4: listed by ConnectomeDB2025; inferred from the human pair; PMID 12134113

Receptor: TNFRSF4